Organism: Rhodococcoides fascians. Proteins placed by automatic annotation (unreviewed entries).

Member: ribonucleoside-diphosphate reductase (EC 1.17.4.1). Genes: nrdE2 (A3Q41_03488, A0A143QPT0), nrdF2 (A3Q41_03490, A0A143QPU9)
  a 2'-deoxyribonucleoside 5'-diphosphate + [thioredoxin]-disulfide + H2O = a ribonucleoside 5'-diphosphate + [thioredoxin]-dithiol [RHEA:23252]

Pathway: DNA replication (genetic information processing) in Rhodococcoides fascians.
